RNA degradation - Parabacteroides sp. CT06
KEGG pathway parc03018
Organism: Parabacteroides sp. CT06 (Prokaryotes > Bacteria > Bacteroidota > Parabacteroides)
Genes are placed on KEGG's reference pathway by orthology. The organism may not use every step.
Class: Genetic Information Processing > Folding, sorting and degradation

Genes
- CI960_17955: phosphopyruvate hydratase [K01689; EC 4.2.1.11]
- CI960_23065: phosphopyruvate hydratase [K01689; EC 4.2.1.11]
- pnp (CI960_20035): polyribonucleotide nucleotidyltransferase [K00962; EC 2.7.7.8]
- CI960_09520: ATP-dependent helicase [K11927; EC 5.6.2.7]
- CI960_11185: ATP-dependent RNA helicase [K11927; EC 5.6.2.7]
- rnr (CI960_22730): ribonuclease R [K12573; EC 3.1.13.1]
- CI960_20765: DEAD/DEAH box helicase [K05592; EC 5.6.2.7]
- recQ (CI960_09525): DNA helicase RecQ [K03654; EC 5.6.2.4]
- recQ (CI960_18180): DNA helicase RecQ [K03654; EC 5.6.2.4]
- CI960_05555: RecQ family ATP-dependent DNA helicase [K03654; EC 5.6.2.4]
- CI960_11190: transcription termination factor Rho [K03628]
- rny (CI960_14555): ribonuclease Y [K18682; EC 3.1.-.-]
- pfkA (CI960_00605): 6-phosphofructokinase [K00850; EC 2.7.1.11]
- pfkA (CI960_01845): 6-phosphofructokinase [K00850; EC 2.7.1.11]
- CI960_15090: molecular chaperone DnaK [K04043]
- CI960_17140: molecular chaperone DnaK [K04043]
- groL (CI960_02395): molecular chaperone GroEL [K04077; EC 5.6.1.7]
- CI960_17345: RNA degradosome polyphosphate kinase [K00937; EC 2.7.4.1]
- CI960_16700: tRNA nucleotidyltransferase [K00970; EC 2.7.7.19]
